TRNA-queuosine biosynthesis in Methylophaga lonarensis MPL

Class: tRNA modification. Proteins placed by automatic annotation (unreviewed entries).

Member: preQ1 synthase (EC 1.7.1.13). Genes: queF (MPL1_10793, M7NU82)
  7-aminomethyl-7-carbaguanine + 2 NADP(+) = 7-cyano-7-carbaguanine + 2 NADPH + 3 H(+) [RHEA:13409]
Member: tRNA-guanosine(34) preQ1 transglycosylase (EC 2.4.2.29). Genes: tgt (MPL1_06099, M7PS51)
  7-aminomethyl-7-carbaguanine + guanosine(34) in tRNA = 7-aminomethyl-7-carbaguanosine(34) in tRNA + guanine [RHEA:24104]
Member: S-adenosylmethionine:tRNA ribosyltransferase-isomerase (EC 2.4.99.17). Genes: queA (MPL1_09487, M7PQ32)
  7-aminomethyl-7-carbaguanosine(34) in tRNA + S-adenosyl-L-methionine = epoxyqueuosine(34) in tRNA + adenine + L-methionine + 2 H(+) [RHEA:32155]
Member: epoxyqueuosine reductase (EC 1.17.99.6). Genes: queG (MPL1_11843, M7NY10)
  epoxyqueuosine(34) in tRNA + AH2 = queuosine(34) in tRNA + A + H2O [RHEA:32159]
